Organism: Regulus satrapa. Proteins placed by automatic annotation (unreviewed entries).

Sub-pathway: pyridoxine 5'-phosphate from D-erythrose 4-phosphate
Step 3 of 5: phosphoserine transaminase (EC 2.6.1.52). Genes: Psat1 (REGSAT_R11179, A0A7K4XAY5)
  O-phospho-L-serine + 2-oxoglutarate = 3-phosphooxypyruvate + L-glutamate [RHEA:14329]

Pathway: pyridoxine 5'-phosphate biosynthesis (cofactor biosynthesis) in Regulus satrapa.
